Organism: Halomonas halmophila. Proteins placed by automatic annotation (unreviewed entries).

Sub-pathway: IMP from 5-formamido-1-(5-phospho-D-ribosyl)imidazole-4-carboxamide
Step 1 of 1: IMP cyclohydrolase (EC 3.5.4.10); phosphoribosylaminoimidazolecarboxamide formyltransferase (EC 2.1.2.3). Genes: purH (HHA01_08030, A0A4Y4EXJ3)
  IMP + H2O = 5-formamido-1-(5-phospho-D-ribosyl)imidazole-4-carboxamide [RHEA:18445]
  (6R)-10-formyltetrahydrofolate + 5-amino-1-(5-phospho-beta-D-ribosyl)imidazole-4-carboxamide = 5-formamido-1-(5-phospho-D-ribosyl)imidazole-4-carboxamide + (6S)-5,6,7,8-tetrahydrofolate [RHEA:22192]

Sub-pathway: N(1)-(5-phospho-D-ribosyl)glycinamide from 5-phospho-alpha-D-ribose 1-diphosphate
Step 1 of 2: amidophosphoribosyltransferase (EC 2.4.2.14). Genes: purF (HHA01_08660, A0A4Y4EVQ4)
  5-phospho-beta-D-ribosylamine + L-glutamate + diphosphate = 5-phospho-alpha-D-ribose 1-diphosphate + L-glutamine + H2O [RHEA:14905]
Step 2 of 2: phosphoribosylamine--glycine ligase (EC 6.3.4.13). Genes: purD (HHA01_03130, A0A4Y4EW37)
  5-phospho-beta-D-ribosylamine + glycine + ATP = N(1)-(5-phospho-beta-D-ribosyl)glycinamide + ADP + phosphate + H(+) [RHEA:17453]

Sub-pathway: N(2)-formyl-N(1)-(5-phospho-D-ribosyl)glycinamide from N(1)-(5-phospho-D-ribosyl)glycinamide (10-formyl THF route)
Step 1 of 1: phosphoribosylglycinamide formyltransferase 1 (EC 2.1.2.2). Genes: purN (HHA01_08970, A0A4Y4F2U8)
  N(1)-(5-phospho-beta-D-ribosyl)glycinamide + (6R)-10-formyltetrahydrofolate = N(2)-formyl-N(1)-(5-phospho-beta-D-ribosyl)glycinamide + (6S)-5,6,7,8-tetrahydrofolate + H(+) [RHEA:15053]

Sub-pathway: 5-amino-1-(5-phospho-D-ribosyl)imidazole from N(2)-formyl-N(1)-(5-phospho-D-ribosyl)glycinamide
Step 1 of 2: phosphoribosylformylglycinamidine synthase (EC 6.3.5.3). Genes: purL (HHA01_22560, A0A4Y4EZL7)
  N(2)-formyl-N(1)-(5-phospho-beta-D-ribosyl)glycinamide + L-glutamine + ATP + H2O = 2-formamido-N(1)-(5-O-phospho-beta-D-ribosyl)acetamidine + L-glutamate + ADP + phosphate + H(+) [RHEA:17129]
Step 2 of 2: phosphoribosylformylglycinamidine cyclo-ligase (EC 6.3.3.1). Genes: purM (HHA01_08980, A0A4Y4F461)
  2-formamido-N(1)-(5-O-phospho-beta-D-ribosyl)acetamidine + ATP = 5-amino-1-(5-phospho-beta-D-ribosyl)imidazole + ADP + phosphate + H(+) [RHEA:23032]

Sub-pathway: 5-amino-1-(5-phospho-D-ribosyl)imidazole-4-carboxylate from 5-amino-1-(5-phospho-D-ribosyl)imidazole (N5-CAIR route)
Step 1 of 2: 5-(carboxyamino)imidazole ribonucleotide synthase (EC 6.3.4.18). Genes: purK (HHA01_13480, A0A4Y4F5J0)
  5-amino-1-(5-phospho-beta-D-ribosyl)imidazole + hydrogencarbonate + ATP = 5-carboxyamino-1-(5-phospho-D-ribosyl)imidazole + ADP + phosphate + 2 H(+) [RHEA:19317]
Step 2 of 2: 5-(carboxyamino)imidazole ribonucleotide mutase (EC 5.4.99.18). Genes: purE (HHA01_13470, A0A4Y4F435)
  5-carboxyamino-1-(5-phospho-D-ribosyl)imidazole + H(+) = 5-amino-1-(5-phospho-D-ribosyl)imidazole-4-carboxylate [RHEA:13193]

Sub-pathway: 5-amino-1-(5-phospho-D-ribosyl)imidazole-4-carboxamide from 5-amino-1-(5-phospho-D-ribosyl)imidazole-4-carboxylate
Step 1 of 2: phosphoribosylaminoimidazolesuccinocarboxamide synthase (EC 6.3.2.6). Genes: purC (HHA01_02180, A0A4Y4F2A7)
  5-amino-1-(5-phospho-D-ribosyl)imidazole-4-carboxylate + L-aspartate + ATP = (2S)-2-[5-amino-1-(5-phospho-beta-D-ribosyl)imidazole-4-carboxamido]succinate + ADP + phosphate + 2 H(+) [RHEA:22628]
Step 2 of 2: adenylosuccinate lyase (EC 4.3.2.2). Genes: HHA01_07060 (A0A4Y4EV96)
  (2S)-2-[5-amino-1-(5-phospho-beta-D-ribosyl)imidazole-4-carboxamido]succinate = 5-amino-1-(5-phospho-beta-D-ribosyl)imidazole-4-carboxamide + fumarate [RHEA:23920]
  N(6)-(1,2-dicarboxyethyl)-AMP = fumarate + AMP [RHEA:16853]

Sub-pathway: formate from 10-formyl-5,6,7,8-tetrahydrofolate
Step 1 of 1: formyltetrahydrofolate deformylase (EC 3.5.1.10). Genes: purU-3 (HHA01_09330, A0A4Y4EXX0), purU-2 (HHA01_09530, A0A4Y4EXY7)
  (6R)-10-formyltetrahydrofolate + H2O = (6S)-5,6,7,8-tetrahydrofolate + formate + H(+) [RHEA:19833]

Pathway: IMP biosynthesis via de novo pathway (purine metabolism) in Halomonas halmophila.
